A KEGG organism pathway
Organism: Coccidioides immitis (Eukaryotes > Fungi > Ascomycetes > Eurotiomycetes)
Derived from the reference map by orthology, which does not show that the pathway is active here.

[Interactions and regulation (reference wiring, genes placed by orthology)]
* CIMG_04213 [SEC13]/CIMG_05120 [SEC31] binds CIMG_04812 [SEC23]/CIMG_01714 [SEC24]/CIMG_01919 [SEC24] and CIMG_04905 [SAR1].
* CIMG_02147 [ERO1LB] activates CIMG_07225 [PDIA1] group (CIMG_07225 [PDIA1], CIMG_04824 [PDIA6], CIMG_09252 [PDIA6], CIMG_07920 [EPS1]).
* CIMG_03261 [BCAP31] binds CIMG_06191 [SEC61A]/CIMG_04912 [SEC61B]/CIMG_00384 [SEC61G].
* CIMG_04130 [UBXN1_4]/CIMG_06578 [NSFL1C] binds CIMG_09407 [VCP].
* CIMG_04759 [NPLOC4] binds CIMG_09407 [VCP] and CIMG_06253 [UFD1].
* CIMG_09469 [EIF2AK3] activates CIMG_00109 [EIF2S1] by phosphorylation.

[Genes]
* CIMG_06191: protein transporter SEC61 subunit alpha [K10956]
* CIMG_04912: translocon protein Sec61beta [K09481]
* CIMG_00384: protein translocase SEC61 complex gamma subunit [K07342]
* CIMG_05176: Sec62 family protein translocation protein [K12275]
* CIMG_03288: translocation complex component [K09540]
* CIMG_01016: oligosaccharyltransferase alpha subunit ostA [K12666]
* CIMG_08293: oligosaccharyltransferase subunit ribophorin II [K12667]
* CIMG_04620: oligosaccharyl transferase subunit Dad1 [K12668]
* CIMG_07243: oligosaccharyl transferase subunit [K12669]
* CIMG_06718: dolichyl-di-phosphooligosaccharide-protein glycotransferase [K12670]
* CIMG_02206: oligosaccharyl transferase subunit [K07151; EC 2.4.99.18]
* CIMG10187 (CIMG_13554): mannosyl-oligosaccharide glucosidase [K01228; EC 3.2.1.106]
* CIMG_03236: hypoxia up-regulated 1 [K09486]
* CIMG_01229: chaperone DnaK [K09490; EC 5.6.1.10]
* CIMG_02090: DnaJ domain-containing protein [K09523]
* CIMG_00871: DnaJ domain-containing protein [K14002]
* CIMG_06563: alpha glucosidase II [K05546; EC 3.2.1.207]
* CIMG_04388: protein kinase C substrate [K08288]
* CIMG_00613: calnexin [K08054]
* CIMG_01758: class I alpha-mannosidase 1A [K01230; EC 3.2.1.113]
* CIMG_09331: class I alpha-mannosidase [K01230; EC 3.2.1.113]
* CIMG_03314: alpha-mannosidase 1 [K01230; EC 3.2.1.113]
* CIMG09460 (CIMG_12351): class I alpha-mannosidase [K01230; EC 3.2.1.113]
* CIMG_07325: mannosyl-oligosaccharide 1,2-alpha-mannosidase [K23741; EC 3.2.1.209]
* CIMG_05385: lectin family integral membrane protein [K10082]
* CIMG_09444: lectin family integral membrane protein [K10080]
* CIMG_04905: small COPII coat GTPase sar1 [K07953; EC 3.6.5.-]
* CIMG_04213: protein transporter SEC13 [K14004]
* CIMG_05120: protein transporter SEC31 [K14005]
* CIMG_04812: protein transporter SEC23 [K14006]
* CIMG_01714: protein transporter SEC24 [K14007]
* CIMG_01919: Sec23/Sec24 family protein [K14007]
* CIMG_01855: UDP-glucose:glycoprotein glucosyltransferase [K11718; EC 2.4.1.-]
* CIMG_07225: protein disulfide isomerase [K09580; EC 5.3.4.1]
* CIMG_04824: protein disulfide-isomerase [K09584; EC 5.3.4.1]
* CIMG_09252: protein disulfide-isomerase [K09584; EC 5.3.4.1]
* CIMG_07920: protein disulfide-isomerase [K13996; EC 5.3.4.1]
* CIMG_02147: oxidoreductin [K10976; EC 1.8.4.-]
* CIMG_02192: misfolded glycoprotein degradation protein Yos9 [K10088]
* CIMG_03261: BAP31 domain-containing protein [K14009]
* CIMG_10224: ER-associated proteolytic system protein Der1 [K13989]
* CIMG_06376: derlin-2/3 [K13989]
* CIMG_04130: UBX domain-containing protein [K24348]
* CIMG_06578: UBX domain-containing protein 1 [K14012]
* CIMG_09407: cell division control protein 48 [K13525]
* CIMG_04759: nuclear protein localization protein 4 [K14015]
* CIMG_06253: ubiquitin fusion degradation protein Ufd1 [K14016]
* CIMG_02269: hsp75-like protein [K03283]
* CIMG_02494: hsp70-like protein [K03283]
* CIMG_09503: DnaJ domain-containing protein [K09503]
* CIMG_04887: chaperone DnaJ [K09503]
* CIMG_04065: ER associated DnaJ chaperone [K09518]
* CIMG_04729: hsp90-like protein [K04079]
* CIMG_02789: hsp70-like protein [K09562]
* CIMG_02085: zinc finger protein [K13719; EC 3.1.2.-]
* CIMG_06813: polyubiquitin binding protein [K14018]
* CIMG_06202: UV excision repair protein Rad23 [K10839]
* CIMG_10226: deubiquitination-protection protein dph1 [K04523]
* CIMG_08062: protein png1 [K01456; EC 3.5.1.52]
* CIMG_04064: ubiquitin conjugation factor E4 [K10597; EC 2.3.2.27]
* CIMG_09469: PEK protein kinase [K08860; EC 2.7.11.1]
* CIMG_00109: eukaryotic translation initiation factor 2 alpha subunit [K03237]
* CIMG_09916: IRE protein kinase [K08852; EC 2.7.11.1, 3.1.26.-]
* CIMG_00829: RING finger membrane protein [K10661; EC 2.3.2.27]
* CIMG_09491: ubiquitin conjugating enzyme [K10578; EC 2.3.2.23]
* CIMG_08535: ubiquitin-conjugating enzyme E2 6 [K04554; EC 2.3.2.23]
* CIMG_02861: ubiquitin-conjugating enzyme E2 [K10575; EC 2.3.2.23]
* CIMG_06644: ubiquitin-conjugating enzyme E [K04555; EC 2.3.2.23]
* CIMG_07981: AMFR protein [K14022]
* CIMG_02167: RING finger protein [K10601; EC 2.3.2.27]
* CIMG_03253: ubiquitin-protein ligase Sel1/Ubx2 [K14026]
* CIMG_07934: U-box domain-containing protein [K09561; EC 2.3.2.27]
* CIMG_00501: ubiquitin-conjugating enzyme E2-16 kDa [K06689; EC 2.3.2.23]
* CIMG_06244: E3 ubiquitin-protein ligase RBX1 [K03868; EC 2.3.2.32]
* CIMG_05917: SCF ubiquitin ligase complex subunit CulA [K03347]
* CIMG_06200: E3 ubiquitin ligase complex SCF subunit sconC [K03094]

The pathway described above: Protein processing in endoplasmic reticulum - Coccidioides immitis
KEGG pathway cim04141
Class: Genetic Information Processing > Folding, sorting and degradation
